Aggregatimonas sangjinii F202Z8
===============================

Carbohydrate-active enzymes of this genome, by CAZy family (locus or protein name [GenBank protein]).
Taxonomy ID: 2583587
Lineage: cellular organisms; Bacteria; Pseudomonadati; FCB group; Bacteroidota/Chlorobiota group; Bacteroidota; Flavobacteriia; Flavobacteriales; Flavobacteriaceae; Aggregatimonas
Glycoside Hydrolases (GH) in 47 proteins; GlycosylTransferases (GT) in 55 proteins; Polysaccharide Lyases (PL) in 17 proteins; Carbohydrate Esterases (CE) in 4 proteins; Carbohydrate-Binding Modules (CBM) in 11 proteins

GH2 (6): FGM00_12990 [QCX00983.1]; FGM00_04945 [QCW99488.1]; FGM00_18230 [QCX01957.1]; FGM00_11530 [QCX00706.1]; FGM00_05135 [QCX02285.1]; FGM00_05155 [QCW99525.1]
GH3 (3): FGM00_05325 [QCX02291.1]; FGM00_05880 [QCW99649.1]; FGM00_05715 [QCW99620.1]
GH5 (2): FGM00_15480 (fragment) [QCX02394.1]; FGM00_10360 [QCX00495.1]
GH13 (6): FGM00_18865 [QCX02074.1]; FGM00_09435 [QCX00321.1]; FGM00_11365 [QCX00676.1]; FGM00_00375 [QCW98649.1]; FGM00_04090 [QCW99330.1]; FGM00_09895 [QCX00409.1]
GH15 (1): FGM00_09850 [QCX00401.1]
GH16 (1): FGM00_05105 [QCW99517.1]
GH20 (1): FGM00_04245 [QCW99358.1]
GH23 (1): FGM00_09625 [QCX00358.1]
GH23+CBM50+CBM50 (1): FGM00_17790 [QCX01876.1]
GH30 (2): FGM00_05180 [QCW99530.1]; FGM00_05175 [QCW99529.1]
GH31 (1): FGM00_04315 [QCW99371.1]
GH32 (1): FGM00_00665 [QCW98705.1]
GH36 (1): FGM00_15550 [QCX02396.1]
GH43 (1): FGM00_12980 [QCX00981.1]
GH65 (1): FGM00_00370 [QCW98648.1]
GH73+CBM50 (1): FGM00_01460 [QCW98850.1]
GH78 (4): FGM00_05390 [QCW99563.1]; FGM00_15070 [QCX01366.1]; FGM00_15075 [QCX01367.1]; FGM00_05350 [QCX02292.1]
GH88 (1): FGM00_18225 [QCX01956.1]
GH105 (1): FGM00_05315 [QCX02290.1]
GH106 (3): FGM00_13000 [QCX00985.1]; FGM00_12995 [QCX00984.1]; FGM00_05330 [QCW99554.1]
GH109 (1): FGM00_14815 [QCX01320.1]
GH113 (1): FGM00_00565 [QCW98686.1]
GH130 (1): FGM00_05115 [QCW99519.1]
GH171 (1): FGM00_13080 [QCX00999.1]
GH177 (1): FGM00_05535 [QCW99589.1]
GHnc (1): FGM00_12720 [QCX00931.1]
GT2 (21): FGM00_09660 [QCX00365.1]; FGM00_11760 [QCX00750.1]; FGM00_00530 [QCW98680.1]; FGM00_00075 [QCW98591.1]; FGM00_06255 [QCW99720.1]; FGM00_09080 [QCX02333.1]; FGM00_13745 [QCX01123.1]; FGM00_15730 [QCX02399.1]; FGM00_04200 [QCW99349.1]; FGM00_16605 [QCX01652.1]; FGM00_10010 [QCX00430.1]; FGM00_05935 [QCW99660.1]; FGM00_04210 [QCW99351.1]; FGM00_08145 [QCX00075.1]; FGM00_01200 [QCW98800.1]; FGM00_00525 [QCW98679.1]; FGM00_07870 [QCX00020.1]; FGM00_05945 [QCW99662.1]; FGM00_08420 [QCX00127.1]; FGM00_16125 [QCX01560.1]; FGM00_00645 [QCW98701.1]
GT4 (15): FGM00_16645 [QCX01660.1]; FGM00_05930 [QCW99659.1]; FGM00_05885 (BshA) [QCW99650.1]; FGM00_05915 [QCW99656.1]; FGM00_06030 [QCW99677.1]; FGM00_17690 [QCX01857.1]; FGM00_16635 [QCX01658.1]; FGM00_01190 [QCW98798.1]; FGM00_16640 [QCX01659.1]; FGM00_17660 [QCX01851.1]; FGM00_01180 [QCW98796.1]; FGM00_05910 [QCW99655.1]; FGM00_17695 [QCX01858.1]; FGM00_01085 [QCW98777.1]; FGM00_16650 [QCX01661.1]
GT5 (2): FGM00_19290 (fragment) [QCX02155.1]; FGM00_13310 [QCX01042.1]
GT9 (1): FGM00_17625 [QCX01844.1]
GT19 (1): FGM00_00775 [QCW98725.1]
GT20 (1): FGM00_09855 [QCX00402.1]
GT26 (2): FGM00_01235 [QCW98807.1]; FGM00_01070 [QCW98774.1]
GT28 (1): FGM00_02555 (MurG) [QCW99050.1]
GT30 (1): FGM00_14605 [QCX01281.1]
GT51 (3): FGM00_18955 (PbpC) [QCX02425.1]; FGM00_03690 [QCW99255.1]; FGM00_17370 [QCX01800.1]
GT119 (2): FGM00_00825 [QCW98733.1]; FGM00_02550 [QCW99049.1]
GT121 (3): FGM00_17700 [QCX01859.1]; FGM00_17680 [QCX01855.1]; FGM00_01080 [QCW98776.1]
GTnc (2): FGM00_08105 [QCX00067.1]; FGM00_08515 [QCX00146.1]
PL1 (2): FGM00_17360 [QCX01798.1]; FGM00_00805 [QCW98731.1]
PL6 (1): FGM00_07255 [QCW99906.1]
PL7 (4): FGM00_07270 [QCW99908.1]; FGM00_07305 [QCW99915.1]; FGM00_07310 [QCX02320.1]; FGM00_07265 [QCW99907.1]
PL12 (1): FGM00_17665 [QCX01852.1]
PL17 (1): FGM00_07275 [QCW99909.1]
PL36 (1): FGM00_12965 [QCX00978.1]
PL37 (1): FGM00_05290 [QCW99549.1]
PL38 (3): FGM00_18235 [QCX01958.1]; FGM00_14880 [QCX01331.1]; FGM00_05310 [QCW99552.1]
PL40 (1): FGM00_05320 [QCW99553.1]
PLnc (1): FGM00_18205 [QCX01953.1]
CE4 (1): FGM00_15705 [QCX01482.1]
CE11 (1): FGM00_06720 [QCW99806.1]
CE14 (1): FGM00_06410 (Bshb1) [QCW99749.1]
CE20 (1): FGM00_05205 [QCW99535.1]
CBM3+CBM3 (1): FGM00_15055 [QCX01363.1]
CBM6+CBM47+PL7 (1): FGM00_04515 [QCW99408.1]
CBM13 (1): FGM00_16900 [QCX01708.1]
CBM48+GH13 (1): FGM00_04310 (GlgB) [QCW99370.1]
CBM50 (1): FGM00_04365 [QCW99381.1]
CBM50+CBM50+CBM50 (1): FGM00_03955 [QCW99306.1]
CBM67+GH78 (1): FGM00_15090 [QCX01370.1]
CBM99+CBM99 (1): FGM00_04720 [QCW99445.1]